# Enzyme classification > EC_1 oxidoreductases > EC_1.10 oxidoreductase acting on diphenol or related substance as donor

Organism: Olea europaea
Source: MapMan bin assignment (PLAZA 5.0)

Genes assigned to this bin (63):
- Oeu001237.1
- Oeu001500.1
- Oeu003781.1
- Oeu004623.1
- Oeu004759.1
- Oeu006896.1
- Oeu006898.1
- Oeu009120.1
- Oeu009909.1
- Oeu010983.1
- Oeu010986.1
- Oeu011318.1
- Oeu014932.1
- Oeu015069.1
- Oeu015356.1
- Oeu016295.1
- Oeu016878.1
- Oeu017907.1
- Oeu018341.1
- Oeu018899.1
- Oeu021852.1
- Oeu022493.1
- Oeu023078.1
- Oeu023758.1
- Oeu023916.1
- Oeu026502.1
- Oeu027104.1
- Oeu027575.1
- Oeu027584.1
- Oeu027627.1
- Oeu028944.1
- Oeu033324.1
- Oeu036742.1
- Oeu039000.1
- Oeu039079.1
- Oeu040333.1
- Oeu041173.1
- Oeu043161.1
- Oeu043163.1
- Oeu043169.1
- Oeu043220.1
- Oeu044808.1
- Oeu045077.1
- Oeu045878.1
- Oeu046086.1
- Oeu046087.1
- Oeu046088.1
- Oeu046089.1
- Oeu046093.3
- Oeu046412.1
- Oeu046414.1
- Oeu046649.1
- Oeu050016.1
- Oeu051635.1
- Oeu051641.1
- Oeu051643.2
- Oeu055174.1
- Oeu057527.1
- Oeu057825.1
- Oeu061212.1
- Oeu061462.1
- Oeu061463.1
- Oeu061688.1

Identifier: 50.1.10
Parent bin: Enzyme classification > EC_1 oxidoreductases
